Heme biosynthesis in Pseudoxanthomonas spadix BD-a59

Genome GCF_000233915.3 (Gammaproteobacteria); 13 of 14 orthologous groups present.

- GlnS, Glutamyl-tRNA synthetase (COG0008; EC 6.1.1.17): DSC_RS04405 (WP_014159930.1, 592 aa), DSC_RS07065 (WP_043290458.1, 301 aa), DSC_RS11430 (WP_014161324.1, 468 aa)
- HemA, Glutamyl-tRNA reductase (COG0373; EC 1.2.1.70): DSC_RS11855 (WP_014161404.1, 426 aa)
- HemL, Glutamate-1-semialdehyde aminotransferase (COG0001; EC 5.4.3.8): DSC_RS02380 (WP_014159521.1, 428 aa)
- HemB, Delta-aminolevulinic acid dehydratase (porphobilinogen synthase) (COG0113; EC 4.2.1.24): DSC_RS00775 (WP_014159195.1, 332 aa)
- HemC, Porphobilinogen deaminase (COG0181; EC 2.5.1.61): DSC_RS02415 (WP_014159528.1, 306 aa)
- HemD, Uroporphyrinogen-III synthase (COG1587; EC 4.2.1.75): DSC_RS01050 (WP_014159252.1, 256 aa)
- HemE, Uroporphyrinogen-III decarboxylase (COG0407; EC 4.1.1.37): DSC_RS12225 (WP_014161479.1, 356 aa)
- HemF, Coproporphyrinogen III oxidase, oxygen-dependent (COG0408; EC 1.3.3.3): DSC_RS15070 (WP_014162069.1, 322 aa)
- HemN, Coproporphyrinogen III oxidase, SAM-dependent (COG0635; EC 1.3.98.3): DSC_RS12415 (WP_014161518.1, 387 aa)
- FldA, Protoporphyrinogen IX dehydrogenase (menaquionone) (COG0716; EC 1.3.5.3): DSC_RS02685 (WP_043290352.1, 198 aa)
- HemJ, Protoporphyrinogen oxidase HemJ (COG1981; EC 1.3.99.-): DSC_RS05395 (WP_014160128.1, 150 aa)
- HemH, Protoheme ferro-lyase (ferrochelatase) (COG0276; EC 4.99.1.1): DSC_RS00460 (WP_014159123.1, 340 aa)
- CysG2, Siroheme synthase (precorrin-2 oxidase/ferrochelatase domain) (COG1648; EC 1.3.1.76): DSC_RS02470 (WP_014159539.1, 483 aa)
Not found in this genome: HemY (COG1232)
